Cell cycle organisation > mitosis and meiosis > sister chromatid separation > spindle assembly checkpoint machinery > checkpoint protein (BUB3)
Chlamydomonas reinhardtii, MapMan bin assignment (PLAZA 5.0)

Identifier: 13.3.4.5.2
Parent bin: Cell cycle organisation > mitosis and meiosis > sister chromatid separation > spindle assembly checkpoint machinery

Genes assigned to this bin (1):
- CHLRE_04g215750v5 (uncharacterized protein)
